Organism: Idiomarina ramblicola. Proteins placed by automatic annotation (unreviewed entries).

Sub-pathway: L-valine from pyruvate
Step 4 of 4: branched-chain-amino-acid transaminase (EC 2.6.1.42). Genes: CWI78_02025 (A0A432Z5T0)
  L-isoleucine + 2-oxoglutarate = (S)-3-methyl-2-oxopentanoate + L-glutamate [RHEA:24801]
  L-leucine + 2-oxoglutarate = 4-methyl-2-oxopentanoate + L-glutamate [RHEA:18321]
  L-valine + 2-oxoglutarate = 3-methyl-2-oxobutanoate + L-glutamate [RHEA:24813]

Pathway: L-valine biosynthesis (amino-acid biosynthesis) in Idiomarina ramblicola.
